Organism: Neisseria brasiliensis. Proteins placed by automatic annotation (unreviewed entries).

Sub-pathway: L-serine from 3-phospho-D-glycerate
Step 2 of 3: phosphoserine transaminase (EC 2.6.1.52). Genes: serC (GJU80_02980, A0A5Q3S3A5)
  O-phospho-L-serine + 2-oxoglutarate = 3-phosphooxypyruvate + L-glutamate [RHEA:14329]
  4-(phosphooxy)-L-threonine + 2-oxoglutarate = (R)-3-hydroxy-2-oxo-4-phosphooxybutanoate + L-glutamate [RHEA:16573]
Step 3 of 3: phosphoserine phosphatase (EC 3.1.3.3). Genes: serB (GJU80_09630, A0A7X2KYI6)
  O-phospho-D-serine + H2O = D-serine + phosphate [RHEA:24873]
  O-phospho-L-serine + H2O = L-serine + phosphate [RHEA:21208]

Pathway: L-serine biosynthesis (amino-acid biosynthesis) in Neisseria brasiliensis.
